L-phenylalanine biosynthesis in Rhizobium esperanzae

Class: Amino-acid biosynthesis. Proteins placed by automatic annotation (unreviewed entries).

Sub-pathway: phenylpyruvate from prephenate
Step 1 of 1: prephenate dehydratase (EC 4.2.1.51). Genes: GGE15_002347 (A0A7W6UJ67)
  prephenate + H(+) = 3-phenylpyruvate + CO2 + H2O [RHEA:21648]
